sterol:steryl ester interconversion (yeast) in Penicillium freii
Subsystem of Pfreii (Penicillium-GEMs), a genome-scale metabolic model of Penicillium freii. It holds 4 reactions and 2 genes.
The model file names no subsystems; reactions are grouped by the subsystem or pathway that their identifiers have in BiGG, VMH, KEGG or MetaCyc, so a group may be only a fragment of its pathway.

1. ergosterol O-acyltransferase
   oleoyl-CoA + ergosterol -> ergosteryl oleate + CoA
   Genes: KUM64957.1

2. ergosterol esterase
   H2O + ergosteryl oleate -> ergosterol + H+ (PROTON_CCO-CYTOSOL) + oleate
   Genes: KUM64598.1

3. lanosterol O-acyltransferase
   lanosterol + oleoyl-CoA -> lanosteryl oleate + CoA
   Genes: KUM64957.1

4. lanosterol esterase
   H2O + lanosteryl oleate -> lanosterol + oleate + H+ (PROTON_CCO-CYTOSOL)
   Genes: KUM64598.1